A KEGG organism pathway
Organism: Chenggangzhangella methanolivorans (Prokaryotes > Bacteria > Alphaproteobacteria > Chenggangzhangella)
Genes are placed on KEGG's reference pathway by orthology. The organism may not use every step.
Only part of this genome's gene assignments is listed here.

## Reaction sequence 1 (genes listed for only part of it)
1) Acetyl-CoA => Acetoacetyl-CoA. 2 Acetyl-CoA <=> CoA + Acetoacetyl-CoA (R00238, EC 2.3.1.9). Catalysed by acetyl-CoA C-acetyltransferase: K6K41_17695.
2) Acetoacetyl-CoA => (R)-3-Hydroxybutanoyl-CoA. (R)-3-Hydroxybutanoyl-CoA + NADP+ <=> Acetoacetyl-CoA + NADPH + H+ (R01977, EC 1.1.1.36). Catalysed by acetoacetyl-CoA reductase: phbB (K6K41_17690).
3) (R)-3-Hydroxybutanoyl-CoA => Crotonoyl-CoA. (R)-3-Hydroxybutanoyl-CoA <=> Crotonoyl-CoA + H2O (R03027, EC 4.2.1.55). Catalysed by 3-hydroxybutyryl-CoA dehydratase: K6K41_09035.
4) Crotonoyl-CoA => (2S)-Ethylmalonyl-CoA. (2S)-Ethylmalonyl-CoA + NADP+ <=> Crotonoyl-CoA + CO2 + NADPH + H+ (R09291, EC 1.3.1.85). Catalysed by crotonyl-CoA carboxylase/reductase: ccrA (K6K41_13855).
5) (2S)-Ethylmalonyl-CoA <=> (2R)-Ethylmalonyl-CoA (R09979, EC 5.1.99.1). Catalysed by methylmalonyl-CoA/ethylmalonyl-CoA epimerase: mce (K6K41_24810).
6) (2R)-Ethylmalonyl-CoA => (2S)-Methylsuccinyl-CoA. Reaction R09292.
7) (2S)-Methylsuccinyl-CoA => 2-Methylfumaryl-CoA. (2S)-Methylsuccinyl-CoA + Electron-transferring flavoprotein <=> 2-Methylfumaryl-CoA + Reduced electron-transferring flavoprotein (R09293, EC 1.3.8.12). Catalysed by (2S)-methylsuccinyl-CoA dehydrogenase: K6K41_15570.
8) 2-Methylfumaryl-CoA => L-erythro-3-Methylmalyl-CoA. L-erythro-3-Methylmalyl-CoA <=> 2-Methylfumaryl-CoA + H2O (R05076, EC 4.2.1.148). Catalysed by 2-methylfumaryl-CoA hydratase: K6K41_13785.
9) L-erythro-3-Methylmalyl-CoA => Propanoyl-CoA + Glyoxylate. Propanoyl-CoA + Glyoxylate <=> L-erythro-3-Methylmalyl-CoA (R00934, EC 4.1.3.24). Catalysed by malyl-CoA/(S)-citramalyl-CoA lyase: K6K41_15080, K6K41_22170.
10) Glyoxylate <=> L-Malyl-CoA. L-Malyl-CoA <=> Acetyl-CoA + Glyoxylate (R00473, EC 4.1.3.24). Catalysed by malyl-CoA/(S)-citramalyl-CoA lyase: K6K41_15080, K6K41_22170.
11) L-Malyl-CoA => (S)-Malate. Reaction R10612.
12) From the product of step 9: Propanoyl-CoA => (S)-Methylmalonyl-CoA. ATP + Propanoyl-CoA + HCO3- <=> ADP + Orthophosphate + (S)-Methylmalonyl-CoA (R01859, EC 6.4.1.3). Catalysed by propionyl-CoA carboxylase beta subunit: K6K41_01135.
13) (S)-Methylmalonyl-CoA => (R)-Methylmalonyl-CoA. (R)-Methylmalonyl-CoA <=> (S)-Methylmalonyl-CoA (R02765, EC 5.1.99.1). Catalysed by methylmalonyl-CoA/ethylmalonyl-CoA epimerase: mce.
14) (R)-Methylmalonyl-CoA <=> Succinyl-CoA (R00833, EC 5.4.99.2). Catalysed by methylmalonyl-CoA mutase: K6K41_04010, scpA (K6K41_04020).

## Further reactions
* 2-Phosphoglycolate => Glycolate. 2-Phosphoglycolate + H2O <=> Glycolate + Orthophosphate (R01334, EC 3.1.3.18). Catalysed by phosphoglycolate phosphatase: K6K41_01155, gph (K6K41_04135).
* Glycolate + Oxygen <=> Glyoxylate + Hydrogen peroxide (R00475, EC 1.1.3.15). Catalysed by glycolate dehydrogenase FAD-binding subunit: K6K41_13385; glycolate dehydrogenase iron-sulfur subunit: glcF (K6K41_13380).
* Hydrogen peroxide => Oxygen. 2 Hydrogen peroxide <=> Oxygen + 2 H2O (R00009, EC 1.11.1.6). Catalysed by catalase: K6K41_05930, K6K41_11125, K6K41_12190, K6K41_21265.
* Glycine => L-Serine. 5,10-Methylenetetrahydrofolate + Glycine + H2O <=> Tetrahydrofolate + L-Serine (R00945, EC 2.1.2.1). Catalysed by glycine hydroxymethyltransferase: K6K41_00990.
* Hydroxypyruvate => D-Glycerate. D-Glycerate + NAD+ <=> Hydroxypyruvate + NADH + H+ (R01388, EC 1.1.1.29, 1.1.1.81). Catalysed by glycerate dehydrogenase: K6K41_15045; glyoxylate/hydroxypyruvate reductase: K6K41_10710.
* Hydroxypyruvate => D-Glycerate. D-Glycerate + NADP+ <=> Hydroxypyruvate + NADPH + H+ (R01392, EC 1.1.1.79, 1.1.1.81). Catalysed by glyoxylate/hydroxypyruvate reductase: K6K41_10710.
* Glycine => Ammonia. Glycine + Tetrahydrofolate + NAD+ <=> 5,10-Methylenetetrahydrofolate + Ammonia + CO2 + NADH + H+ (R01221, EC 1.4.1.27). Catalysed by dihydrolipoyl dehydrogenase: lpdA (K6K41_18960), lpdA (K6K41_26740); glycine cleavage system T protein (aminomethyltransferase): gcvT (K6K41_01875), gcvT (K6K41_13400), K6K41_17910, K6K41_17920.
* Acetyl-CoA + Oxaloacetate <=> Citrate. Citrate + CoA <=> Acetyl-CoA + H2O + Oxaloacetate (R00351, EC 2.3.3.1). Catalysed by citrate synthase: gltA (K6K41_22280).
* Glycine + Glyoxylate => D-erythro-3-Hydroxyaspartate. D-erythro-3-Hydroxyaspartate <=> Glycine + Glyoxylate (R09718, EC 4.1.3.41). Catalysed by 3-hydroxy-D-aspartate aldolase: K6K41_18880.
* Formate <=> CO2. Formate + NAD+ <=> H+ + CO2 + NADH (R00519, EC 1.17.1.9). Catalysed by formate dehydrogenase iron-sulfur subunit: fdxH (K6K41_26035); formate dehydrogenase subunit delta: K6K41_27450; formate dehydrogenase subunit gamma: K6K41_26040, K6K41_27470.
* Oxalyl-CoA => Formyl-CoA. Oxalyl-CoA <=> Formyl-CoA + CO2 (R01908, EC 4.1.1.8). Catalysed by oxalyl-CoA decarboxylase: oxc (K6K41_25295).
* Formyl-CoA => Oxalyl-CoA + Formate. Formyl-CoA + Oxalate <=> Formate + Oxalyl-CoA (R07290, EC 2.8.3.16). Catalysed by formyl-CoA transferase: frc (K6K41_25210).
* (S)-Malate => L-Malyl-CoA. ATP + (S)-Malate + CoA <=> ADP + Orthophosphate + L-Malyl-CoA (R01256, EC 6.2.1.9). Catalysed by malate-CoA ligase subunit alpha: sucD (K6K41_15070).
* Glycolate <=> Glyoxylate. Glycolate + NADP+ <=> Glyoxylate + NADPH + H+ (R00465, EC 1.1.1.79). Catalysed by glyoxylate/hydroxypyruvate reductase: K6K41_10710.
* Glycolate => Glyoxylate. Glycolate + Acceptor <=> Glyoxylate + Reduced acceptor (R00476, EC 1.1.99.14). Catalysed by glycolate dehydrogenase FAD-binding subunit: K6K41_13385; glycolate dehydrogenase iron-sulfur subunit: glcF.
* Glycolate <=> Glyoxylate. Glycolate + NAD+ <=> Glyoxylate + NADH + H+ (R00717, EC 1.1.1.29). Catalysed by glycerate dehydrogenase: K6K41_15045.
* L-Glutamate => L-Glutamine. ATP + L-Glutamate + Ammonia <=> ADP + Orthophosphate + L-Glutamine (R00253, EC 6.3.1.2). Catalysed by glutamine synthetase: K6K41_03840, K6K41_05545, glnT (K6K41_13010), K6K41_13600.
* D-Glycerate <=> 2-Hydroxy-3-oxopropanoate. D-Glycerate + NAD+ <=> 2-Hydroxy-3-oxopropanoate + NADH + H+ (R01745, EC 1.1.1.60). Catalysed by 2-hydroxy-3-oxopropionate reductase: K6K41_09610, K6K41_21925.
* D-Glycerate <=> 2-Hydroxy-3-oxopropanoate. D-Glycerate + NADP+ <=> 2-Hydroxy-3-oxopropanoate + NADPH + H+ (R01747, EC 1.1.1.60). Catalysed by 2-hydroxy-3-oxopropionate reductase: K6K41_09610, K6K41_21925.
* 4-Hydroxy-2-oxoglutarate <=> Pyruvate + Glyoxylate (R00470, EC 4.1.3.42). Catalysed by 2-dehydro-3-deoxyphosphogluconate aldolase / (4S)-4-hydroxy-2-oxoglutarate aldolase: eda (K6K41_11145).
* N-Formylderivatives => Formate. Formamide + H2O <=> Formate + Ammonia (R00524, EC 3.5.1.49). Catalysed by formamidase: K6K41_19325.
* N-Formylderivatives => Formate. 10-Formyltetrahydrofolate + H2O <=> Formate + Tetrahydrofolate (R00944, EC 3.5.1.10). Catalysed by formyltetrahydrofolate deformylase: purU (K6K41_20105).
* meso-Tartaric acid <=> 2-Hydroxy-3-oxosuccinate. meso-Tartaric acid + NAD+ <=> 2-Hydroxy-3-oxosuccinate + NADH + H+ (R02545, EC 1.1.1.93). Catalysed by tartrate dehydrogenase/decarboxylase / D-malate dehydrogenase: K6K41_27645.
* (R,R)-Tartaric acid <=> 2-Hydroxy-3-oxosuccinate. (R,R)-Tartaric acid + NAD+ <=> 2-Hydroxy-3-oxosuccinate + NADH + H+ (R06180, EC 1.1.1.93). Catalysed by tartrate dehydrogenase/decarboxylase / D-malate dehydrogenase: K6K41_27645.

The pathway described above: Glyoxylate and dicarboxylate metabolism - Chenggangzhangella methanolivorans
KEGG pathway cmet00630
Class: Metabolism > Carbohydrate metabolism
